Organism: Miscanthus sinensis
Source: MapMan bin assignment (PLAZA 5.0)

Genes assigned to this bin (4):
Misin01G296600, Misin01G505100, Misin02G494800, Misin02G290200

MapMan bin: Secondary metabolism > phenolics > flavonoid biosynthesis > flavones > type-I flavone synthase
Identifier: 9.2.2.4.1
Parent bin: Secondary metabolism > phenolics > flavonoid biosynthesis > flavones
